Mycolic acid biosynthesis - Antiquaquibacter oligotrophicus
KEGG pathway aog00074
Organism: Antiquaquibacter oligotrophicus (Prokaryotes > Bacteria > Actinomycetota > Antiquaquibacter)
The steps and any description are KEGG's general ones. This genome's genes are matched to them by orthology.
Class: Metabolism > Lipid metabolism

## Reactions
* Acetyl-CoA => Malonyl-CoA. ATP + Acetyl-CoA + HCO3- <=> ADP + Orthophosphate + Malonyl-CoA (R00742, EC 6.4.1.2). Catalysed by acetyl-CoA/propionyl-CoA/long-chain acyl-CoA carboxylase, biotin carboxylase, biotin carboxyl carrier protein: LH407_10460.
* Malonyl-CoA + Acyl-carrier protein => Malonyl-[acyl-carrier protein]. Malonyl-CoA + Acyl-carrier protein <=> CoA + Malonyl-[acyl-carrier protein] (R01626, EC 2.3.1.39). Catalysed by [acyl-carrier-protein] S-malonyltransferase: LH407_13765.
* Very-long-chain acyl-CoA => Very-long-chain alpha-carboxyacyl-CoA. ATP + Very-long-chain acyl-CoA + HCO3- <=> ADP + Orthophosphate + Very-long-chain alpha-carboxyacyl-CoA (R13256, EC 6.4.1.-). Catalysed by acetyl-CoA/propionyl-CoA/long-chain acyl-CoA carboxylase, biotin carboxylase, biotin carboxyl carrier protein: LH407_10460; propionyl-CoA/long-chain acyl-CoA carboxylase carboxyl transferase subunit: LH407_10495.
* Apo-[acyl-carrier protein] => Acyl-carrier protein. CoA + Apo-[acyl-carrier protein] <=> Adenosine 3',5'-bisphosphate + Acyl-carrier protein (R01625, EC 2.7.8.7). Catalysed by holo-[acyl-carrier protein] synthase: LH407_05385.

## Other genes on the map
* LH407_13755: acyl carrier protein [K02078]
